One subsystem of 10090 (GEMsforTrophicLevels), a genome-scale metabolic model of Mus musculus: 25 reactions and 27 genes.

1. HMR_5151
   1827 ATP + 13 glycyl-tRNA(gly) + 1828 H2O + 63 L-alanyl-tRNA(ala) + 27 L-arginyl-tRNA(arg) + 17 L-asparaginyl-tRNA(asn) + 36 L-aspartyl-tRNA(asp) + 35 L-cysteinyl-tRNA(cys) + 20 L-glutaminyl-tRNA(gln) + 62 L-glutamyl-tRNA(glu) + 16 L-histidyl-tRNA(his) + 9 L-isoleucyl-tRNA(ile) + 64 L-leucyl-tRNA(leu) + 60 L-lysyl-tRNA(lys) + 7 L-methionyl-tRNA(met) + 35 L-phenylalanyl-tRNA(phe) + 24 L-prolyl-tRNA(pro) + 28 L-seryl-tRNA(ser) + 29 L-threonyl-tRNA(thr) + 2 L-tryptophanyl-tRNA(trp) + 19 L-tyrosyl-tRNA(tyr) + 43 L-valyl-tRNA(val) => 1827 ADP + albumin + 2425 H+ + 1827 Pi + 63 tRNA(ala) + 27 tRNA(arg) + 17 tRNA(asn) + 36 tRNA(asp) + 35 tRNA(cys) + 20 tRNA(gln) + 62 tRNA(glu) + 13 tRNA(gly) + 16 tRNA(his) + 9 tRNA(ile) + 64 tRNA(leu) + 60 tRNA(lys) + 7 tRNA(met) + 35 tRNA(phe) + 24 tRNA(pro) + 28 tRNA(ser) + 29 tRNA(thr) + 2 tRNA(trp) + 19 tRNA(tyr) + 43 tRNA(val)  (cytosol)
   Genes: Alb

2. HMR_5152
   1269 ATP + 16 glycyl-tRNA(gly) + 1270 H2O + 34 L-alanyl-tRNA(ala) + 16 L-arginyl-tRNA(arg) + 19 L-asparaginyl-tRNA(asn) + 25 L-aspartyl-tRNA(asp) + 3 L-cysteinyl-tRNA(cys) + 17 L-glutaminyl-tRNA(gln) + 29 L-glutamyl-tRNA(glu) + 9 L-histidyl-tRNA(his) + 20 L-isoleucyl-tRNA(ile) + 59 L-leucyl-tRNA(leu) + 26 L-lysyl-tRNA(lys) + 14 L-methionyl-tRNA(met) + 25 L-phenylalanyl-tRNA(phe) + 16 L-prolyl-tRNA(pro) + 30 L-seryl-tRNA(ser) + 29 L-threonyl-tRNA(thr) + 3 L-tryptophanyl-tRNA(trp) + 9 L-tyrosyl-tRNA(tyr) + 24 L-valyl-tRNA(val) => 1269 ADP + antichymotrypsin + 1680 H+ + 1269 Pi + 34 tRNA(ala) + 16 tRNA(arg) + 19 tRNA(asn) + 25 tRNA(asp) + 3 tRNA(cys) + 17 tRNA(gln) + 29 tRNA(glu) + 16 tRNA(gly) + 9 tRNA(his) + 20 tRNA(ile) + 59 tRNA(leu) + 26 tRNA(lys) + 14 tRNA(met) + 25 tRNA(phe) + 16 tRNA(pro) + 30 tRNA(ser) + 29 tRNA(thr) + 3 tRNA(trp) + 9 tRNA(tyr) + 24 tRNA(val)  (cytosol)
   Genes: Serpina3n or Serpina3g or Serpina3a or Serpina3k or Serpina3c or Serpina3f or Serpina3b or Serpina3m or Serpina3j or Serpina3i

3. HMR_5153
   1254 ATP + 24 glycyl-tRNA(gly) + 1255 H2O + 26 L-alanyl-tRNA(ala) + 7 L-arginyl-tRNA(arg) + 19 L-asparaginyl-tRNA(asn) + 24 L-aspartyl-tRNA(asp) + 3 L-cysteinyl-tRNA(cys) + 18 L-glutaminyl-tRNA(gln) + 32 L-glutamyl-tRNA(glu) + 13 L-histidyl-tRNA(his) + 20 L-isoleucyl-tRNA(ile) + 51 L-leucyl-tRNA(leu) + 34 L-lysyl-tRNA(lys) + 10 L-methionyl-tRNA(met) + 27 L-phenylalanyl-tRNA(phe) + 19 L-prolyl-tRNA(pro) + 25 L-seryl-tRNA(ser) + 30 L-threonyl-tRNA(thr) + 3 L-tryptophanyl-tRNA(trp) + 6 L-tyrosyl-tRNA(tyr) + 27 L-valyl-tRNA(val) => 1254 ADP + antitrypsin + 1657 H+ + 1254 Pi + 26 tRNA(ala) + 7 tRNA(arg) + 19 tRNA(asn) + 24 tRNA(asp) + 3 tRNA(cys) + 18 tRNA(gln) + 32 tRNA(glu) + 24 tRNA(gly) + 13 tRNA(his) + 20 tRNA(ile) + 51 tRNA(leu) + 34 tRNA(lys) + 10 tRNA(met) + 27 tRNA(phe) + 19 tRNA(pro) + 25 tRNA(ser) + 30 tRNA(thr) + 3 tRNA(trp) + 6 tRNA(tyr) + 27 tRNA(val)  (cytosol)
   Genes: Serpina1a or Serpina1d or Serpina1b or Serpina1e or Serpina1c

4. HMR_5154
   13683 ATP + 207 glycyl-tRNA(gly) + 13684 H2O + 275 L-alanyl-tRNA(ala) + 150 L-arginyl-tRNA(arg) + 247 L-asparaginyl-tRNA(asn) + 233 L-aspartyl-tRNA(asp) + 25 L-cysteinyl-tRNA(cys) + 230 L-glutaminyl-tRNA(gln) + 298 L-glutamyl-tRNA(glu) + 115 L-histidyl-tRNA(his) + 285 L-isoleucyl-tRNA(ile) + 533 L-leucyl-tRNA(leu) + 357 L-lysyl-tRNA(lys) + 79 L-methionyl-tRNA(met) + 224 L-phenylalanyl-tRNA(phe) + 171 L-prolyl-tRNA(pro) + 392 L-seryl-tRNA(ser) + 300 L-threonyl-tRNA(thr) + 37 L-tryptophanyl-tRNA(trp) + 151 L-tyrosyl-tRNA(tyr) + 252 L-valyl-tRNA(val) => 13683 ADP + apoB100 + 18220 H+ + 13683 Pi + 275 tRNA(ala) + 150 tRNA(arg) + 247 tRNA(asn) + 233 tRNA(asp) + 25 tRNA(cys) + 230 tRNA(gln) + 298 tRNA(glu) + 207 tRNA(gly) + 115 tRNA(his) + 285 tRNA(ile) + 533 tRNA(leu) + 357 tRNA(lys) + 79 tRNA(met) + 224 tRNA(phe) + 171 tRNA(pro) + 392 tRNA(ser) + 300 tRNA(thr) + 37 tRNA(trp) + 151 tRNA(tyr) + 252 tRNA(val)  (cytosol)
   Genes: Apob

5. HMR_5155
   372 ATP + 6 glycyl-tRNA(gly) + 373 H2O + 11 L-alanyl-tRNA(ala) + 9 L-arginyl-tRNA(arg) + L-asparaginyl-tRNA(asn) + 8 L-aspartyl-tRNA(asp) + 2 L-cysteinyl-tRNA(cys) + 7 L-glutaminyl-tRNA(gln) + 5 L-glutamyl-tRNA(glu) + L-histidyl-tRNA(his) + 4 L-isoleucyl-tRNA(ile) + 20 L-leucyl-tRNA(leu) + 4 L-lysyl-tRNA(lys) + 5 L-methionyl-tRNA(met) + 3 L-phenylalanyl-tRNA(phe) + 9 L-prolyl-tRNA(pro) + 8 L-seryl-tRNA(ser) + 6 L-threonyl-tRNA(thr) + 4 L-tyrosyl-tRNA(tyr) + 11 L-valyl-tRNA(val) => 372 ADP + apo-[ACP] + 496 H+ + 372 Pi + 11 tRNA(ala) + 9 tRNA(arg) + tRNA(asn) + 8 tRNA(asp) + 2 tRNA(cys) + 7 tRNA(gln) + 5 tRNA(glu) + 6 tRNA(gly) + tRNA(his) + 4 tRNA(ile) + 20 tRNA(leu) + 4 tRNA(lys) + 5 tRNA(met) + 3 tRNA(phe) + 9 tRNA(pro) + 8 tRNA(ser) + 6 tRNA(thr) + 4 tRNA(tyr) + 11 tRNA(val)  (cytosol)

6. HMR_5156
   261 ATP + 3 glycyl-tRNA(gly) + 262 H2O + 3 L-alanyl-tRNA(ala) + L-arginyl-tRNA(arg) + L-asparaginyl-tRNA(asn) + 13 L-aspartyl-tRNA(asp) + L-cysteinyl-tRNA(cys) + 3 L-glutaminyl-tRNA(gln) + 9 L-glutamyl-tRNA(glu) + L-histidyl-tRNA(his) + 8 L-isoleucyl-tRNA(ile) + 10 L-leucyl-tRNA(leu) + 7 L-lysyl-tRNA(lys) + 5 L-methionyl-tRNA(met) + 3 L-phenylalanyl-tRNA(phe) + 5 L-prolyl-tRNA(pro) + 3 L-seryl-tRNA(ser) + L-threonyl-tRNA(thr) + 4 L-tyrosyl-tRNA(tyr) + 6 L-valyl-tRNA(val) => 261 ADP + 334 H+ + mitoApo-[ACP] + 261 Pi + 3 tRNA(ala) + tRNA(arg) + tRNA(asn) + 13 tRNA(asp) + tRNA(cys) + 3 tRNA(gln) + 9 tRNA(glu) + 3 tRNA(gly) + tRNA(his) + 8 tRNA(ile) + 10 tRNA(leu) + 7 tRNA(lys) + 5 tRNA(met) + 3 tRNA(phe) + 5 tRNA(pro) + 3 tRNA(ser) + tRNA(thr) + 4 tRNA(tyr) + 6 tRNA(val)  (cytosol)

7. HMR_5157
   249 ATP + 3 glycyl-tRNA(gly) + 250 H2O + 5 L-alanyl-tRNA(ala) + 4 L-arginyl-tRNA(arg) + L-asparaginyl-tRNA(asn) + 4 L-aspartyl-tRNA(asp) + 3 L-glutaminyl-tRNA(gln) + 8 L-glutamyl-tRNA(glu) + 4 L-isoleucyl-tRNA(ile) + 12 L-leucyl-tRNA(leu) + 9 L-lysyl-tRNA(lys) + 2 L-methionyl-tRNA(met) + 4 L-phenylalanyl-tRNA(phe) + 4 L-prolyl-tRNA(pro) + 9 L-seryl-tRNA(ser) + 3 L-threonyl-tRNA(thr) + L-tryptophanyl-tRNA(trp) + 7 L-valyl-tRNA(val) => 249 ADP + apoC1 + 333 H+ + 249 Pi + 5 tRNA(ala) + 4 tRNA(arg) + tRNA(asn) + 4 tRNA(asp) + 3 tRNA(gln) + 8 tRNA(glu) + 3 tRNA(gly) + 4 tRNA(ile) + 12 tRNA(leu) + 9 tRNA(lys) + 2 tRNA(met) + 4 tRNA(phe) + 4 tRNA(pro) + 9 tRNA(ser) + 3 tRNA(thr) + tRNA(trp) + 7 tRNA(val)  (cytosol)
   Genes: Apoc1

8. HMR_5158
   303 ATP + 5 glycyl-tRNA(gly) + 304 H2O + 7 L-alanyl-tRNA(ala) + 2 L-arginyl-tRNA(arg) + L-asparaginyl-tRNA(asn) + 4 L-aspartyl-tRNA(asp) + 8 L-glutaminyl-tRNA(gln) + 8 L-glutamyl-tRNA(glu) + L-isoleucyl-tRNA(ile) + 15 L-leucyl-tRNA(leu) + 6 L-lysyl-tRNA(lys) + 3 L-methionyl-tRNA(met) + 4 L-phenylalanyl-tRNA(phe) + 5 L-prolyl-tRNA(pro) + 9 L-seryl-tRNA(ser) + 10 L-threonyl-tRNA(thr) + L-tryptophanyl-tRNA(trp) + 5 L-tyrosyl-tRNA(tyr) + 7 L-valyl-tRNA(val) => 303 ADP + apoC2 + 400 H+ + 303 Pi + 7 tRNA(ala) + 2 tRNA(arg) + tRNA(asn) + 4 tRNA(asp) + 8 tRNA(gln) + 8 tRNA(glu) + 5 tRNA(gly) + tRNA(ile) + 15 tRNA(leu) + 6 tRNA(lys) + 3 tRNA(met) + 4 tRNA(phe) + 5 tRNA(pro) + 9 tRNA(ser) + 10 tRNA(thr) + tRNA(trp) + 5 tRNA(tyr) + 7 tRNA(val)  (cytosol)
   Genes: Apoc2 or Apoc2l

9. HMR_5159
   297 ATP + 3 glycyl-tRNA(gly) + 298 H2O + 15 L-alanyl-tRNA(ala) + 4 L-arginyl-tRNA(arg) + 7 L-aspartyl-tRNA(asp) + 6 L-glutaminyl-tRNA(gln) + 5 L-glutamyl-tRNA(glu) + L-histidyl-tRNA(his) + 11 L-leucyl-tRNA(leu) + 6 L-lysyl-tRNA(lys) + 3 L-methionyl-tRNA(met) + 4 L-phenylalanyl-tRNA(phe) + 3 L-prolyl-tRNA(pro) + 12 L-seryl-tRNA(ser) + 5 L-threonyl-tRNA(thr) + 3 L-tryptophanyl-tRNA(trp) + 2 L-tyrosyl-tRNA(tyr) + 9 L-valyl-tRNA(val) => 297 ADP + apoC3 + 394 H+ + 297 Pi + 15 tRNA(ala) + 4 tRNA(arg) + 7 tRNA(asp) + 6 tRNA(gln) + 5 tRNA(glu) + 3 tRNA(gly) + tRNA(his) + 11 tRNA(leu) + 6 tRNA(lys) + 3 tRNA(met) + 4 tRNA(phe) + 3 tRNA(pro) + 12 tRNA(ser) + 5 tRNA(thr) + 3 tRNA(trp) + 2 tRNA(tyr) + 9 tRNA(val)  (cytosol)
   Genes: Apoc3

10. HMR_5160
   8022 ATP + 262 glycyl-tRNA(gly) + 8023 H2O + 134 L-alanyl-tRNA(ala) + 134 L-arginyl-tRNA(arg) + 138 L-asparaginyl-tRNA(asn) + 176 L-aspartyl-tRNA(asp) + 48 L-cysteinyl-tRNA(cys) + 110 L-glutaminyl-tRNA(gln) + 186 L-glutamyl-tRNA(glu) + 62 L-histidyl-tRNA(his) + 104 L-isoleucyl-tRNA(ile) + 166 L-leucyl-tRNA(leu) + 154 L-lysyl-tRNA(lys) + 48 L-methionyl-tRNA(met) + 98 L-phenylalanyl-tRNA(phe) + 114 L-prolyl-tRNA(pro) + 278 L-seryl-tRNA(ser) + 182 L-threonyl-tRNA(thr) + 60 L-tryptophanyl-tRNA(trp) + 98 L-tyrosyl-tRNA(tyr) + 122 L-valyl-tRNA(val) => 8022 ADP + fibrinogen + 10622 H+ + 8022 Pi + 134 tRNA(ala) + 134 tRNA(arg) + 138 tRNA(asn) + 176 tRNA(asp) + 48 tRNA(cys) + 110 tRNA(gln) + 186 tRNA(glu) + 262 tRNA(gly) + 62 tRNA(his) + 104 tRNA(ile) + 166 tRNA(leu) + 154 tRNA(lys) + 48 tRNA(met) + 98 tRNA(phe) + 114 tRNA(pro) + 278 tRNA(ser) + 182 tRNA(thr) + 60 tRNA(trp) + 98 tRNA(tyr) + 122 tRNA(val)  (cytosol)
   Genes: Fga

11. HMR_5161
   1218 ATP + 31 glycyl-tRNA(gly) + 1219 H2O + 30 L-alanyl-tRNA(ala) + 9 L-arginyl-tRNA(arg) + 21 L-asparaginyl-tRNA(asn) + 25 L-aspartyl-tRNA(asp) + 12 L-cysteinyl-tRNA(cys) + 17 L-glutaminyl-tRNA(gln) + 25 L-glutamyl-tRNA(glu) + 13 L-histidyl-tRNA(his) + 18 L-isoleucyl-tRNA(ile) + 31 L-leucyl-tRNA(leu) + 35 L-lysyl-tRNA(lys) + 5 L-methionyl-tRNA(met) + 8 L-phenylalanyl-tRNA(phe) + 21 L-prolyl-tRNA(pro) + 18 L-seryl-tRNA(ser) + 22 L-threonyl-tRNA(thr) + 8 L-tryptophanyl-tRNA(trp) + 21 L-tyrosyl-tRNA(tyr) + 36 L-valyl-tRNA(val) => 1218 ADP + 1618 H+ + haptoglobin + 1218 Pi + 30 tRNA(ala) + 9 tRNA(arg) + 21 tRNA(asn) + 25 tRNA(asp) + 12 tRNA(cys) + 17 tRNA(gln) + 25 tRNA(glu) + 31 tRNA(gly) + 13 tRNA(his) + 18 tRNA(ile) + 31 tRNA(leu) + 35 tRNA(lys) + 5 tRNA(met) + 8 tRNA(phe) + 21 tRNA(pro) + 18 tRNA(ser) + 22 tRNA(thr) + 8 tRNA(trp) + 21 tRNA(tyr) + 36 tRNA(val)  (cytosol)

12. HMR_5162
   2430 ATP + 62 glycyl-tRNA(gly) + 2431 H2O + 37 L-alanyl-tRNA(ala) + 42 L-arginyl-tRNA(arg) + 40 L-asparaginyl-tRNA(asn) + 36 L-aspartyl-tRNA(asp) + 48 L-cysteinyl-tRNA(cys) + 31 L-glutaminyl-tRNA(gln) + 56 L-glutamyl-tRNA(glu) + 24 L-histidyl-tRNA(his) + 22 L-isoleucyl-tRNA(ile) + 48 L-leucyl-tRNA(leu) + 49 L-lysyl-tRNA(lys) + 11 L-methionyl-tRNA(met) + 21 L-phenylalanyl-tRNA(phe) + 69 L-prolyl-tRNA(pro) + 56 L-seryl-tRNA(ser) + 61 L-threonyl-tRNA(thr) + 19 L-tryptophanyl-tRNA(trp) + 30 L-tyrosyl-tRNA(tyr) + 48 L-valyl-tRNA(val) => 2430 ADP + 3239 H+ + 2430 Pi + plasminogen + 37 tRNA(ala) + 42 tRNA(arg) + 40 tRNA(asn) + 36 tRNA(asp) + 48 tRNA(cys) + 31 tRNA(gln) + 56 tRNA(glu) + 62 tRNA(gly) + 24 tRNA(his) + 22 tRNA(ile) + 48 tRNA(leu) + 49 tRNA(lys) + 11 tRNA(met) + 21 tRNA(phe) + 69 tRNA(pro) + 56 tRNA(ser) + 61 tRNA(thr) + 19 tRNA(trp) + 30 tRNA(tyr) + 48 tRNA(val)  (cytosol)
   Genes: Plg

13. HMR_5163
   1866 ATP + 49 glycyl-tRNA(gly) + 1867 H2O + 42 L-alanyl-tRNA(ala) + 44 L-arginyl-tRNA(arg) + 25 L-asparaginyl-tRNA(asn) + 35 L-aspartyl-tRNA(asp) + 26 L-cysteinyl-tRNA(cys) + 26 L-glutaminyl-tRNA(gln) + 51 L-glutamyl-tRNA(glu) + 13 L-histidyl-tRNA(his) + 22 L-isoleucyl-tRNA(ile) + 51 L-leucyl-tRNA(leu) + 29 L-lysyl-tRNA(lys) + 9 L-methionyl-tRNA(met) + 21 L-phenylalanyl-tRNA(phe) + 33 L-prolyl-tRNA(pro) + 38 L-seryl-tRNA(ser) + 36 L-threonyl-tRNA(thr) + 14 L-tryptophanyl-tRNA(trp) + 21 L-tyrosyl-tRNA(tyr) + 37 L-valyl-tRNA(val) => 1866 ADP + 2475 H+ + 1866 Pi + prothrombin + 42 tRNA(ala) + 44 tRNA(arg) + 25 tRNA(asn) + 35 tRNA(asp) + 26 tRNA(cys) + 26 tRNA(gln) + 51 tRNA(glu) + 49 tRNA(gly) + 13 tRNA(his) + 22 tRNA(ile) + 51 tRNA(leu) + 29 tRNA(lys) + 9 tRNA(met) + 21 tRNA(phe) + 33 tRNA(pro) + 38 tRNA(ser) + 36 tRNA(thr) + 14 tRNA(trp) + 21 tRNA(tyr) + 37 tRNA(val)  (cytosol)
   Genes: F2

14. HMR_5164
   2094 ATP + 52 glycyl-tRNA(gly) + 2095 H2O + 61 L-alanyl-tRNA(ala) + 27 L-arginyl-tRNA(arg) + 34 L-asparaginyl-tRNA(asn) + 45 L-aspartyl-tRNA(asp) + 40 L-cysteinyl-tRNA(cys) + 17 L-glutaminyl-tRNA(gln) + 42 L-glutamyl-tRNA(glu) + 19 L-histidyl-tRNA(his) + 15 L-isoleucyl-tRNA(ile) + 65 L-leucyl-tRNA(leu) + 58 L-lysyl-tRNA(lys) + 10 L-methionyl-tRNA(met) + 28 L-phenylalanyl-tRNA(phe) + 32 L-prolyl-tRNA(pro) + 41 L-seryl-tRNA(ser) + 30 L-threonyl-tRNA(thr) + 8 L-tryptophanyl-tRNA(trp) + 26 L-tyrosyl-tRNA(tyr) + 48 L-valyl-tRNA(val) => [apotransferin] + 2094 ADP + 2790 H+ + 2094 Pi + 61 tRNA(ala) + 27 tRNA(arg) + 34 tRNA(asn) + 45 tRNA(asp) + 40 tRNA(cys) + 17 tRNA(gln) + 42 tRNA(glu) + 52 tRNA(gly) + 19 tRNA(his) + 15 tRNA(ile) + 65 tRNA(leu) + 58 tRNA(lys) + 10 tRNA(met) + 28 tRNA(phe) + 32 tRNA(pro) + 41 tRNA(ser) + 30 tRNA(thr) + 8 tRNA(trp) + 26 tRNA(tyr) + 48 tRNA(val)  (cytosol)
   Genes: Tfrc

15. HMR_5165
   951 ATP + 18 glycyl-tRNA(gly) + 952 H2O + 39 L-alanyl-tRNA(ala) + 34 L-arginyl-tRNA(arg) + L-asparaginyl-tRNA(asn) + 11 L-aspartyl-tRNA(asp) + 2 L-cysteinyl-tRNA(cys) + 32 L-glutaminyl-tRNA(gln) + 40 L-glutamyl-tRNA(glu) + 2 L-histidyl-tRNA(his) + 2 L-isoleucyl-tRNA(ile) + 41 L-leucyl-tRNA(leu) + 13 L-lysyl-tRNA(lys) + 8 L-methionyl-tRNA(met) + 4 L-phenylalanyl-tRNA(phe) + 8 L-prolyl-tRNA(pro) + 14 L-seryl-tRNA(ser) + 12 L-threonyl-tRNA(thr) + 8 L-tryptophanyl-tRNA(trp) + 4 L-tyrosyl-tRNA(tyr) + 24 L-valyl-tRNA(val) => 951 ADP + apoE + 1264 H+ + 951 Pi + 39 tRNA(ala) + 34 tRNA(arg) + tRNA(asn) + 11 tRNA(asp) + 2 tRNA(cys) + 32 tRNA(gln) + 40 tRNA(glu) + 18 tRNA(gly) + 2 tRNA(his) + 2 tRNA(ile) + 41 tRNA(leu) + 13 tRNA(lys) + 8 tRNA(met) + 4 tRNA(phe) + 8 tRNA(pro) + 14 tRNA(ser) + 12 tRNA(thr) + 8 tRNA(trp) + 4 tRNA(tyr) + 24 tRNA(val)  (cytosol)
   Genes: Apoe

16. HMR_5166, EC 3.4.24.19
   801 ATP + 11 glycyl-tRNA(gly) + 802 H2O + 23 L-alanyl-tRNA(ala) + 17 L-arginyl-tRNA(arg) + 5 L-asparaginyl-tRNA(asn) + 16 L-aspartyl-tRNA(asp) + 19 L-glutaminyl-tRNA(gln) + 30 L-glutamyl-tRNA(glu) + 6 L-histidyl-tRNA(his) + 41 L-leucyl-tRNA(leu) + 22 L-lysyl-tRNA(lys) + 4 L-methionyl-tRNA(met) + 8 L-phenylalanyl-tRNA(phe) + 10 L-prolyl-tRNA(pro) + 16 L-seryl-tRNA(ser) + 12 L-threonyl-tRNA(thr) + 5 L-tryptophanyl-tRNA(trp) + 7 L-tyrosyl-tRNA(tyr) + 15 L-valyl-tRNA(val) => 801 ADP + apoA1 + 1061 H+ + 801 Pi + 23 tRNA(ala) + 17 tRNA(arg) + 5 tRNA(asn) + 16 tRNA(asp) + 19 tRNA(gln) + 30 tRNA(glu) + 11 tRNA(gly) + 6 tRNA(his) + 41 tRNA(leu) + 22 tRNA(lys) + 4 tRNA(met) + 8 tRNA(phe) + 10 tRNA(pro) + 16 tRNA(ser) + 12 tRNA(thr) + 5 tRNA(trp) + 7 tRNA(tyr) + 15 tRNA(val)  (cytosol)
   Genes: Bmp1

17. HMR_5167
   315 ATP + 5 glycyl-tRNA(gly) + 316 H2O + 8 L-alanyl-tRNA(ala) + 3 L-asparaginyl-tRNA(asn) + 7 L-aspartyl-tRNA(asp) + 5 L-cysteinyl-tRNA(cys) + 5 L-glutaminyl-tRNA(gln) + 10 L-glutamyl-tRNA(glu) + L-histidyl-tRNA(his) + 4 L-isoleucyl-tRNA(ile) + 6 L-leucyl-tRNA(leu) + 12 L-lysyl-tRNA(lys) + 3 L-methionyl-tRNA(met) + 9 L-phenylalanyl-tRNA(phe) + 3 L-prolyl-tRNA(pro) + 7 L-seryl-tRNA(ser) + 4 L-threonyl-tRNA(thr) + L-tryptophanyl-tRNA(trp) + L-tyrosyl-tRNA(tyr) + 11 L-valyl-tRNA(val) => 315 ADP + 415 H+ + 315 Pi + thioredoxin + 8 tRNA(ala) + 3 tRNA(asn) + 7 tRNA(asp) + 5 tRNA(cys) + 5 tRNA(gln) + 10 tRNA(glu) + 5 tRNA(gly) + tRNA(his) + 4 tRNA(ile) + 6 tRNA(leu) + 12 tRNA(lys) + 3 tRNA(met) + 9 tRNA(phe) + 3 tRNA(pro) + 7 tRNA(ser) + 4 tRNA(thr) + tRNA(trp) + tRNA(tyr) + 11 tRNA(val)  (cytosol)
   Evidence: PMID 14702039, 15164053, 16097034, 1874447, 1998498, 2176490, 2785919, 3170595

18. HMR_5168
   498 ATP + 10 glycyl-tRNA(gly) + 499 H2O + 11 L-alanyl-tRNA(ala) + 9 L-arginyl-tRNA(arg) + 4 L-asparaginyl-tRNA(asn) + 12 L-aspartyl-tRNA(asp) + 3 L-cysteinyl-tRNA(cys) + 10 L-glutaminyl-tRNA(gln) + 6 L-glutamyl-tRNA(glu) + 3 L-histidyl-tRNA(his) + 9 L-isoleucyl-tRNA(ile) + 15 L-leucyl-tRNA(leu) + 11 L-lysyl-tRNA(lys) + 4 L-methionyl-tRNA(met) + 6 L-phenylalanyl-tRNA(phe) + 12 L-prolyl-tRNA(pro) + 8 L-seryl-tRNA(ser) + 12 L-threonyl-tRNA(thr) + 2 L-tryptophanyl-tRNA(trp) + 2 L-tyrosyl-tRNA(tyr) + 17 L-valyl-tRNA(val) => 498 ADP + 666 H+ + mitothioredoxin + 498 Pi + 11 tRNA(ala) + 9 tRNA(arg) + 4 tRNA(asn) + 12 tRNA(asp) + 3 tRNA(cys) + 10 tRNA(gln) + 6 tRNA(glu) + 10 tRNA(gly) + 3 tRNA(his) + 9 tRNA(ile) + 15 tRNA(leu) + 11 tRNA(lys) + 4 tRNA(met) + 6 tRNA(phe) + 12 tRNA(pro) + 8 tRNA(ser) + 12 tRNA(thr) + 2 tRNA(trp) + 2 tRNA(tyr) + 17 tRNA(val)  (cytosol)
   Evidence: PMID 10591208, 12032145, 12080052, 15461802, 15489334, 16195549

19. HMR_5169
   855 ATP + 21 glycyl-tRNA(gly) + 856 H2O + 21 L-alanyl-tRNA(ala) + 20 L-arginyl-tRNA(arg) + 11 L-asparaginyl-tRNA(asn) + 10 L-aspartyl-tRNA(asp) + 5 L-cysteinyl-tRNA(cys) + 17 L-glutaminyl-tRNA(gln) + 22 L-glutamyl-tRNA(glu) + 6 L-histidyl-tRNA(his) + 10 L-isoleucyl-tRNA(ile) + 31 L-leucyl-tRNA(leu) + 19 L-lysyl-tRNA(lys) + 12 L-methionyl-tRNA(met) + 6 L-phenylalanyl-tRNA(phe) + 12 L-prolyl-tRNA(pro) + 20 L-seryl-tRNA(ser) + 12 L-threonyl-tRNA(thr) + 5 L-tryptophanyl-tRNA(trp) + 4 L-tyrosyl-tRNA(tyr) + 21 L-valyl-tRNA(val) => 855 ADP + 1147 H+ + 855 Pi + STAR + 21 tRNA(ala) + 20 tRNA(arg) + 11 tRNA(asn) + 10 tRNA(asp) + 5 tRNA(cys) + 17 tRNA(gln) + 22 tRNA(glu) + 21 tRNA(gly) + 6 tRNA(his) + 10 tRNA(ile) + 31 tRNA(leu) + 19 tRNA(lys) + 12 tRNA(met) + 6 tRNA(phe) + 12 tRNA(pro) + 20 tRNA(ser) + 12 tRNA(thr) + 5 tRNA(trp) + 4 tRNA(tyr) + 21 tRNA(val)  (cytosol)

20. HMR_5170
   579 ATP + 13 glycyl-tRNA(gly) + 580 H2O + 10 L-alanyl-tRNA(ala) + 4 L-arginyl-tRNA(arg) + 3 L-asparaginyl-tRNA(asn) + 9 L-aspartyl-tRNA(asp) + 8 L-cysteinyl-tRNA(cys) + 4 L-glutaminyl-tRNA(gln) + 11 L-glutamyl-tRNA(glu) + 3 L-histidyl-tRNA(his) + 12 L-isoleucyl-tRNA(ile) + 28 L-leucyl-tRNA(leu) + 11 L-lysyl-tRNA(lys) + 4 L-methionyl-tRNA(met) + 5 L-phenylalanyl-tRNA(phe) + 19 L-prolyl-tRNA(pro) + 20 L-seryl-tRNA(ser) + 10 L-threonyl-tRNA(thr) + 3 L-tryptophanyl-tRNA(trp) + 4 L-tyrosyl-tRNA(tyr) + 12 L-valyl-tRNA(val) => 579 ADP + GM2A + 767 H+ + 579 Pi + 10 tRNA(ala) + 4 tRNA(arg) + 3 tRNA(asn) + 9 tRNA(asp) + 8 tRNA(cys) + 4 tRNA(gln) + 11 tRNA(glu) + 13 tRNA(gly) + 3 tRNA(his) + 12 tRNA(ile) + 28 tRNA(leu) + 11 tRNA(lys) + 4 tRNA(met) + 5 tRNA(phe) + 19 tRNA(pro) + 20 tRNA(ser) + 10 tRNA(thr) + 3 tRNA(trp) + 4 tRNA(tyr) + 12 tRNA(val)  (cytosol)

21. HMR_5171
   975 ATP + 28 glycyl-tRNA(gly) + 976 H2O + 38 L-alanyl-tRNA(ala) + 23 L-arginyl-tRNA(arg) + 5 L-asparaginyl-tRNA(asn) + 14 L-aspartyl-tRNA(asp) + 6 L-cysteinyl-tRNA(cys) + 7 L-glutaminyl-tRNA(gln) + 15 L-glutamyl-tRNA(glu) + 10 L-histidyl-tRNA(his) + 6 L-isoleucyl-tRNA(ile) + 37 L-leucyl-tRNA(leu) + 14 L-lysyl-tRNA(lys) + 14 L-methionyl-tRNA(met) + 10 L-phenylalanyl-tRNA(phe) + 26 L-prolyl-tRNA(pro) + 25 L-seryl-tRNA(ser) + 10 L-threonyl-tRNA(thr) + 3 L-tryptophanyl-tRNA(trp) + 14 L-tyrosyl-tRNA(tyr) + 20 L-valyl-tRNA(val) => 975 ADP + apocytochrome-C + 1308 H+ + 975 Pi + 38 tRNA(ala) + 23 tRNA(arg) + 5 tRNA(asn) + 14 tRNA(asp) + 6 tRNA(cys) + 7 tRNA(gln) + 15 tRNA(glu) + 28 tRNA(gly) + 10 tRNA(his) + 6 tRNA(ile) + 37 tRNA(leu) + 14 tRNA(lys) + 14 tRNA(met) + 10 tRNA(phe) + 26 tRNA(pro) + 25 tRNA(ser) + 10 tRNA(thr) + 3 tRNA(trp) + 14 tRNA(tyr) + 20 tRNA(val)  (cytosol)

22. HMR_5172
   1050 ATP + 18 glycyl-tRNA(gly) + 1051 H2O + 22 L-alanyl-tRNA(ala) + 12 L-arginyl-tRNA(arg) + 12 L-asparaginyl-tRNA(asn) + 26 L-aspartyl-tRNA(asp) + 6 L-cysteinyl-tRNA(cys) + 14 L-glutaminyl-tRNA(gln) + 15 L-glutamyl-tRNA(glu) + 9 L-histidyl-tRNA(his) + 12 L-isoleucyl-tRNA(ile) + 39 L-leucyl-tRNA(leu) + 18 L-lysyl-tRNA(lys) + 8 L-methionyl-tRNA(met) + 20 L-phenylalanyl-tRNA(phe) + 15 L-prolyl-tRNA(pro) + 31 L-seryl-tRNA(ser) + 25 L-threonyl-tRNA(thr) + 7 L-tryptophanyl-tRNA(trp) + 13 L-tyrosyl-tRNA(tyr) + 28 L-valyl-tRNA(val) => 1050 ADP + glycogenin + 1389 H+ + 1050 Pi + 22 tRNA(ala) + 12 tRNA(arg) + 12 tRNA(asn) + 26 tRNA(asp) + 6 tRNA(cys) + 14 tRNA(gln) + 15 tRNA(glu) + 18 tRNA(gly) + 9 tRNA(his) + 12 tRNA(ile) + 39 tRNA(leu) + 18 tRNA(lys) + 8 tRNA(met) + 20 tRNA(phe) + 15 tRNA(pro) + 31 tRNA(ser) + 25 tRNA(thr) + 7 tRNA(trp) + 13 tRNA(tyr) + 28 tRNA(val)  (cytosol)
   Evidence: PMID 10395894, 10721716, 15489334, 8602861, 8661012

23. HMR_5173
   1404 ATP + 28 glycyl-tRNA(gly) + 1405 H2O + 31 L-alanyl-tRNA(ala) + 19 L-arginyl-tRNA(arg) + 19 L-asparaginyl-tRNA(asn) + 27 L-aspartyl-tRNA(asp) + 19 L-cysteinyl-tRNA(cys) + 16 L-glutaminyl-tRNA(gln) + 34 L-glutamyl-tRNA(glu) + 13 L-histidyl-tRNA(his) + 29 L-isoleucyl-tRNA(ile) + 47 L-leucyl-tRNA(leu) + 33 L-lysyl-tRNA(lys) + 15 L-methionyl-tRNA(met) + 22 L-phenylalanyl-tRNA(phe) + 20 L-prolyl-tRNA(pro) + 37 L-seryl-tRNA(ser) + 18 L-threonyl-tRNA(thr) + 14 L-tyrosyl-tRNA(tyr) + 27 L-valyl-tRNA(val) => 1404 ADP + 1863 H+ + 1404 Pi + PPARA + 31 tRNA(ala) + 19 tRNA(arg) + 19 tRNA(asn) + 27 tRNA(asp) + 19 tRNA(cys) + 16 tRNA(gln) + 34 tRNA(glu) + 28 tRNA(gly) + 13 tRNA(his) + 29 tRNA(ile) + 47 tRNA(leu) + 33 tRNA(lys) + 15 tRNA(met) + 22 tRNA(phe) + 20 tRNA(pro) + 37 tRNA(ser) + 18 tRNA(thr) + 14 tRNA(tyr) + 27 tRNA(val)  (cytosol)

24. HMR_5174
   1425 ATP + 32 glycyl-tRNA(gly) + 1426 H2O + 34 L-alanyl-tRNA(ala) + 22 L-arginyl-tRNA(arg) + 20 L-asparaginyl-tRNA(asn) + 22 L-aspartyl-tRNA(asp) + 10 L-cysteinyl-tRNA(cys) + 13 L-glutaminyl-tRNA(gln) + 31 L-glutamyl-tRNA(glu) + 16 L-histidyl-tRNA(his) + 25 L-isoleucyl-tRNA(ile) + 38 L-leucyl-tRNA(leu) + 35 L-lysyl-tRNA(lys) + 7 L-methionyl-tRNA(met) + 21 L-phenylalanyl-tRNA(phe) + 20 L-prolyl-tRNA(pro) + 43 L-seryl-tRNA(ser) + 25 L-threonyl-tRNA(thr) + 9 L-tryptophanyl-tRNA(trp) + 17 L-tyrosyl-tRNA(tyr) + 35 L-valyl-tRNA(val) => 1425 ADP + 1904 H+ + LPL + 1425 Pi + 34 tRNA(ala) + 22 tRNA(arg) + 20 tRNA(asn) + 22 tRNA(asp) + 10 tRNA(cys) + 13 tRNA(gln) + 31 tRNA(glu) + 32 tRNA(gly) + 16 tRNA(his) + 25 tRNA(ile) + 38 tRNA(leu) + 35 tRNA(lys) + 7 tRNA(met) + 21 tRNA(phe) + 20 tRNA(pro) + 43 tRNA(ser) + 25 tRNA(thr) + 9 tRNA(trp) + 17 tRNA(tyr) + 35 tRNA(val)  (cytosol)

25. PROTEIN BS
   0.6 alanine + 0.377 arginine + 0.2881 asparagine + 0.359 aspartate + 0.145 cysteine + 0.386 glutamate + 0.322 glutamine + 0.538 glycine + 0.143 histidine + 0.324 isoleucine + 0.564 leucine + 0.57 lysine + 0.138 methionine + 0.219 phenylalanine + 0.313 proline + 0.43 serine + 0.386 threonine + 0.044 tryptophan + 0.182 tyrosine + 0.416 valine => [protein]  (cytosol)

Subsystem: Protein assembly